Arginine and proline metabolism in Geimonas aurantiaca T 27
Subsystem of AGORA2 Geimonas aurantiaca T 27, a genome-scale metabolic model of Geimonas aurantiaca T 27, version 2.01. It holds 18 reactions and 19 genes.
Reactions are grouped by the subsystem they have in other AGORA2 strains.

1. 5-deoxyadenosine nuclosidase (5DOAN)
   5-Deoxyadenosine + H2O -> 5-deoxyribose + Adenine  (cytoplasm)

2. acetylornithine transaminase (ACOTA), EC 2.6.1.11
   N(2)-acetyl-L-ornithine + 2-Oxoglutarate <-> 2-acetamido-5-oxopentanoate + L-glutamate  (cytoplasm)
   Genes: GAU_RS00810

3. glutamate 5-kinase (GLU5K), EC 2.7.2.11
   ATP + L-glutamate -> ADP + L-Glutamate 5-phosphate  (cytoplasm)
   Genes: GAU_RS16630

4. Glutamate-5-semialdehyde dehydrogenase, reversible (G5SDr), EC 1.2.1.41
   L-Glutamate 5-phosphate + H+ + NADPH <-> L-Glutamate 5-semialdehyde + NADP+ + phosphate  (cytoplasm)
   Genes: GAU_RS16635

5. ornithine transacetylase (ORNTAC), EC 2.3.1.35
   N(2)-acetyl-L-ornithine + L-glutamate <-> N-acetyl-L-glutamate(2-) + Ornithine  (cytoplasm)
   Genes: GAU_RS13125

6. acetylglutamate kinase (ACGK), EC 2.7.2.8
   N-acetyl-L-glutamate(2-) + ATP -> N-acetyl-L-gamma-glutamyl phosphate(3-) + ADP  (cytoplasm)
   Genes: GAU_RS00805

7. ornithine cyclodeaminase (ORNCD), EC 4.3.1.12
   Ornithine -> Ammonium + L-proline  (cytoplasm)
   Genes: GAU_RS19430

8. L-ProlineNADP+ 5-oxidoreductase (P5CRyr), EC 1.5.1.2
   NADP+ + L-proline <-> 1-Pyrroline-5-carboxylate + 2 H+ + NADPH  (cytoplasm)
   Genes: GAU_RS16640

9. L-ProlineNAD+ 5-Oxidoreductase (PRO1x), EC 1.5.1.2, 1.5.99.8
   NAD+ + L-proline -> 1-Pyrroline-5-carboxylate + 2 H+ + NADH  (cytoplasm)
   Genes: GAU_RS16640

10. Proline Dehydrogenase (PROD2), EC 1.5.-.-, 1.5.99.8
   FAD + L-proline -> 1-Pyrroline-5-carboxylate + FADH2 + H+  (cytoplasm)
   Genes: GAU_RS14630

11. ornithine transaminase (ORNTA), EC 2.6.1.13
   2-Oxoglutarate + Ornithine -> L-Glutamate 5-semialdehyde + L-glutamate  (cytoplasm)
   Genes: GAU_RS19900

12. Adenosylmethionine Decarboxylase (ADMDC), EC 4.1.1.50
   S-Adenosyl-L-methionine + H+ -> S-Adenosylmethioninamine + CO2  (cytoplasm)
   Genes: GAU_RS15655

13. arginine decarboxylase (ARGDC), EC 4.1.1.19
   L-arginine + H+ -> agmatinium(2+) + CO2  (cytoplasm)
   Genes: GAU_RS10520

14. Agmantine deiminase (AGMD), EC 3.5.3.12
   agmatinium(2+) + H2O -> N-Carbamoylputrescine + Ammonium  (cytoplasm)
   Genes: GAU_RS13505

15. N-Carbamoylputrescine amidase (NCPTRCA), EC 3.5.1.53
   H2O + 2 H+ + N-Carbamoylputrescine -> CO2 + Ammonium + Putrescine  (cytoplasm)

16. L-Erythro-4-Hydroxyglutamate:2-Oxoglutarate Aminotransferase (EHGLAT), EC 2.6.1.1
   2-Oxoglutarate + erythro-4-hydroxy-L-glutamate(1-) -> 4-hydroxy-2-oxoglutarate(2-) + L-glutamate  (cytoplasm)
   Genes: GAU_RS04730 or GAU_RS18940 or GAU_RS15975 or GAU_RS03940 or GAU_RS10925 or GAU_RS00265

17. 5-Methylthioribose-1-Phosphate Isomerase (MTRI), EC 5.3.1.23
   5-Methylthio-5-deoxy-D-ribose 1-phosphate <-> 5-Methylthio-5-deoxy-D-ribulose 1-phosphate  (cytoplasm)
   Genes: GAU_RS04165

18. Proline dehydrogenase (trans-4-Hydroxy-L-proline) (PROD3), EC 1.5.99.8
   trans-4-hydroxy-L-proline + FAD <-> L-1-Pyrroline-3-hydroxy-5-carboxylate + FADH2 + H+  (cytoplasm)
   Genes: GAU_RS14630

Genes: GAU_RS00805, GAU_RS00810, GAU_RS15655, GAU_RS13505, GAU_RS10520, GAU_RS04730, GAU_RS18940, GAU_RS15975, GAU_RS03940, GAU_RS10925, GAU_RS00265, GAU_RS16635, GAU_RS16630, GAU_RS04165, GAU_RS19430, GAU_RS19900, GAU_RS13125, GAU_RS16640, GAU_RS14630